Organism: Xanthobacter versatilis. Proteins placed by automatic annotation (unreviewed entries).

Sub-pathway: 5-phospho-alpha-D-ribose 1-diphosphate from D-ribose 5-phosphate (route I)
Step 1 of 1: ribose-phosphate diphosphokinase (EC 2.7.6.1). Genes: prs (Xaut_2553, A7IIF2)
  D-ribose 5-phosphate + ATP = 5-phospho-alpha-D-ribose 1-diphosphate + AMP + H(+) [RHEA:15609]

Sub-pathway: 5-phospho-alpha-D-ribose 1-diphosphate from D-ribose 5-phosphate (route II)
Step 3 of 3: ribose 1,5-bisphosphate phosphokinase (EC 2.7.4.23). Genes: phnN (Xaut_1309, A7IEW5)
  alpha-D-ribose 1,5-bisphosphate + ATP = 5-phospho-alpha-D-ribose 1-diphosphate + ADP [RHEA:20109]

Pathway: 5-phospho-alpha-D-ribose 1-diphosphate biosynthesis (metabolic intermediate biosynthesis) in Xanthobacter versatilis.
